Organism: Boudabousia liubingyangii. Proteins placed by automatic annotation (unreviewed entries).

Sub-pathway: UDP from UMP (UMPK route)
Step 1 of 1: UMP kinase (EC 2.7.4.22). Genes: pyrH (BSR29_06110, A0A1Q5PKN7)
  UMP + ATP = UDP + ADP [RHEA:24400]

Pathway: CTP biosynthesis via de novo pathway (pyrimidine metabolism) in Boudabousia liubingyangii.
